Organism: Liquorilactobacillus satsumensis DSM 16230 = JCM 12392. Proteins placed by automatic annotation (unreviewed entries).

Member: N-acetylglucosaminyldiphosphoundecaprenol N-acetyl-beta-D-mannosaminyltransferase (EC 2.4.1.187). Genes: FD50_GL002246 (A0A0R1V3X8)
  UDP-N-acetyl-alpha-D-mannosamine + N-acetyl-alpha-D-glucosaminyl-di-trans,octa-cis-undecaprenyl diphosphate = N-acetyl-beta-D-mannosaminyl-(1->4)-N-acetyl-alpha-D-glucosaminyl di-trans,octa-cis-undecaprenyl diphosphate + UDP + H(+) [RHEA:16053]

Pathway: teichoic acid biosynthesis (cell wall biogenesis) in Liquorilactobacillus satsumensis DSM 16230 = JCM 12392.
